5-deoxystrigol biosynthesis

Organism: Capsella grandiflora
Source: CgrandifloraCyc enzyme list, placed on PMN pathways by enzyme name (computationally predicted pathway/genome database)

Identifier: PWY-7101
Pathway class: Plant Hormone Biosynthesis
Linked pathways: β-carotene -> β-carotene biosynthesis
Evidence in the reference record: computational

Summary (from the reference record of this pathway):
General Background Strigolactones are plant hormones that stimulate the branching and growth of symbiotic arbuscular mycorrhizal fungi, but inhibit plant shoot branching. They promote the probability of establishment of a symbiotic association between the plant and the fungi. The first strigolactone ((+)-strigol) was described from Gossypium hirsutum (cotton) infected by the root parasitic weeds Striga (witchweed) (hence the name). It has been shown that the seeds of the parasites germinated only if they were exposed to stimulant molecules present in the root exudate of the host. Although the nature of strigol was not understood at the time, it was observed that it was active at hormonal levels [PMID 17780042]. Discovery of additional strigolactones from other plants followed, such as sorgolactone from Sorghum bicolor, alectrol from Vigna unguiculata and (+)-orobanchol from Trifolium pratense (red clover). The real purpose of strigolactones, which was understood 40 years after the discovery of strigol, is to promote the formation of symbiotic associations known as arbuscular mycorrhiza, which consist of close interaction between the plants roots and Glomeromycota fungi [PMID 15944706, 16574693]. Arbuscular mycorrhiza, which are found in more than 80% of higher plant species, are one of the most ancient symbioses of land plants. The fungi acquire and deliver nutrients to the plants, which in return provide the fungi with carbohydrates produced by photosynthesis [PMID 15944687]. The lactones induce extensive hyphal branching in germinating spores of the fungi, which increases the chance of contact with the root and subsequently infecting it. The branching phenomenon has been known for more than 30 years before the identity of the chemical signal that promotes it has been traced to strigolactone. Since strigolactones are very labile and active at concentrations as low as picomolar, they are active only in close proximity to potential host roots, ensuring successful interaction between the fungi and the roots. About This Pathway Although the involvement of several dioxygenases in the pathway has been found earlier, full understanding of the earlier steps of the pathway leading to strigolactones biosynthesis was obtained only in 2012 [PMID 22422982]. The first committed step is catalyzed by a β-carotene isomerase, which converts the all-trans version of β-carotene to 9-cis-β-carotene. A dioxygenase, encoded by the CCD7 gene, cleaves this molecule between the 10' and 9' positions, producing 9-cis-10'-apo-β-carotenal (and releasing β-ionone). The key enzyme of the pathway, encoded by the CCD8 gene, catalyzes a complex reaction that involves the incorporation of two oxygen molecules and complete rearrangement, resulting in carlactone, a precursor of strigolactones that already contains some of the important structural features [PMID 22422982]. While the later steps of the pathway are not known yet, it has been proposed that only two additional steps may be necessary to obtain the synthesis of (+)-5-deoxystrigol [PMID 22422982].

Steps:
1. β-carotene <=> 9-cis-β-carotene (EC 5.2.1.14; RXN-13641)
   enzyme: beta-carotene isomerase, encoded by Cagra.0753s0042, Cagra.0897s0072, Cagra.1427s0008
2. 9-cis-β-carotene + dioxygen => 9-cis-10'-apo-β-carotenal + β-ionone (EC 1.13.11.68; RXN-13642)
   enzyme: 9-cis-beta-carotene 9',10'-cleavage dioxygenase, encoded by Cagra.0239s0052
3. 9-cis-10'-apo-β-carotenal + 2 dioxygen => carlactone + (2E,4E,6E)-7-hydroxy-4-methylhepta-2,4,6-trienal (EC 1.13.11.69; RXN-13643)
   no enzyme is linked to this step in the database
4. carlactone + dioxygen + an oxidized electron carrier => carlactone carboxylate + a reduced two electron carrier + H+ (RXN-13644)
   no enzyme is linked to this step in the database
5. carlactone carboxylate + an oxidized electron carrier + H+ => (+)-5-deoxystrigol + a reduced two electron carrier (RXN-13645)
   no enzyme is linked to this step in the database

Genes (4): Cagra.0753s0042, Cagra.0897s0072, Cagra.1427s0008, Cagra.0239s0052
